SRR22360831_bin.6 (ParkinsonLab/Chicken_microbiome): pentose phosphate pathway (non-oxidative branch) II
Organism: Candidatus Gallimonas intestinigallinarum
8 reactions and 3 genes.

1. diphosphate:D-fructose-6-phosphate 1-phosphotransferase (rxn00551_c0), EC 2.7.1.90
   PPi + D-fructose-6-phosphate → H+ + Phosphate + D-fructose-1,6-bisphosphate  (cytosol)
   Genes: k141_106510_477_1433

2. D-fructose-1,6-bisphosphate D-glyceraldehyde-3-phosphate-lyase (glycerone-phosphate-forming) (rxn00786_c0), EC 4.1.2.13, 4.1.2.7
   D-fructose-1,6-bisphosphate ⇌ Glycerone-phosphate + Glyceraldehyde3-phosphate  (cytosol)
   Genes: k141_92262_827_15

3. Sedoheptulose 1,7-bisphosphate D-glyceraldehyde-3-phosphate-lyase (rxn01334_c0), EC 4.1.2.13, 4.1.2.7
   Sedoheptulose 1,7-bisphosphate ⇌ Glycerone-phosphate + D-Erythrose4-phosphate  (cytosol)
   Genes: k141_92262_827_15

4. D-Fructose 1-phosphate D-glyceraldehyde-3-phosphate-lyase (rxn01870_c0), EC 4.1.2.13, 4.1.2.7
   D-fructose-1-phosphate ⇌ D-Glyceraldehyde + Glycerone-phosphate  (cytosol)
   Genes: k141_92262_827_15

5. beta-D-fructose-1,6-bisphosphate D-glyceraldehyde-3-phosphate-lyase (glycerone-phosphate-forming) (rxn15116_c0), EC 4.1.2.13, 4.1.2.7
   1,6-di-O-phosphonato-beta-D-fructofuranose ⇌ Glycerone-phosphate + Glyceraldehyde3-phosphate  (cytosol)
   Genes: k141_92262_827_15

6. D-Ribulose-5-phosphate 3-epimerase (rxn01116_c0), EC 5.1.3.1
   D-Ribulose5-phosphate ⇌ D-Xylulose5-phosphate  (cytosol)
   Genes: k141_75182_4842_4219

7. diphosphate:beta-D-fructose-6-phosphate 1-phosphotransferase (rxn15298_c0), EC 2.7.1.90
   PPi + 6-O-phosphonato-beta-D-fructofuranose → H+ + Phosphate + 1,6-di-O-phosphonato-beta-D-fructofuranose  (cytosol)
   Genes: k141_106510_477_1433

8. Ribulose Phosphate 3 Epimerase (rxn33862_c0), EC 5.1.3.1
   L-ribulose-5-phosphate ⇌ L-Xylulose 5-phosphate  (cytosol)
   Genes: k141_75182_4842_4219

Genes: k141_106510_477_1433, k141_92262_827_15, k141_75182_4842_4219